Organism: Lotus japonicus
Source: PlantRegMap
Method: promoter scan with the factor's binding motif, no further support

Genes with the motif in their promoter (1826):
Lj6g3v1709510, Lj6g3v1618350, Lj5g3v1999030, Lj3g3v0002070, Lj3g3v1297300, Lj3g3v1340580, Lj0g3v0244199, Lj0g3v0253909, Lj0g3v0139379, Lj4g3v1561580, Lj4g3v0668230, Lj4g3v0768390, Lj0g3v0042129, Lj2g3v0092570, Lj0g3v0160119, Lj3g3v1114720, Lj1g3v4931270, Lj1g3v1481780, Lj0g3v0012329, Lj0g3v0077919, Lj1g3v0492100, Lj0g3v0208099, Lj0g3v0160719, Lj4g3v0911390, Lj0g3v0042459,
Lj3g3v1472530, Lj1g3v4450510, Lj5g3v0975610, Lj3g3v0014450, Lj3g3v2297650, Lj2g3v0286970, Lj2g3v0824640, Lj6g3v0908780, Lj4g3v1097280, Lj0g3v0243799, Lj0g3v0002669, Lj1g3v4059190, Lj0g3v0079559, Lj5g3v0529290, Lj6g3v1995890, Lj6g3v1966830, Lj1g3v4103690, Lj1g3v1787940, Lj1g3v0913240, Lj0g3v0225399, Lj0g3v0274419, Lj4g3v3019480, Lj1g3v4753250, Lj6g3v0056730, Lj0g3v0113059,
Lj0g3v0164829, Lj5g3v2013640, Lj0g3v0168169, Lj4g3v1107790, Lj0g3v0192589, Lj1g3v2099350, Lj1g3v1585830, Lj3g3v1011080, Lj0g3v0088469, Lj4g3v0867470, Lj0g3v0073019, Lj6g3v1707240, Lj5g3v0323490, Lj5g3v0962550, Lj0g3v0235199, Lj1g3v4069370, Lj0g3v0075119, Lj1g3v4753140, Lj5g3v0868260, Lj1g3v1183560, Lj4g3v2717150, Lj3g3v1393810, Lj4g3v0485600, Lj0g3v0020069, Lj2g3v0403100,
Lj0g3v0281829, Lj6g3v1077140, Lj0g3v0267549, Lj0g3v0097699, Lj0g3v0231439, Lj0g3v0219489, Lj0g3v0023999, Lj0g3v0120009, Lj1g3v4093310, Lj1g3v4241110, Lj0g3v0087379, Lj0g3v0153879, Lj0g3v0088459, Lj1g3v3904380, Lj2g3v1550480, Lj1g3v2924190, Lj0g3v0093239, Lj5g3v1552110, Lj0g3v0266719, Lj1g3v2534890, Lj4g3v1303730, Lj2g3v1200020, Lj3g3v2838590, Lj2g3v1200110, Lj1g3v0250120,
Lj3g3v2889720, Lj2g3v2316250, Lj0g3v0070899, Lj3g3v1238830, Lj4g3v2528110, Lj6g3v0925890, Lj3g3v3613600, Lj3g3v2837410, Lj0g3v0178039, Lj4g3v2203590, Lj0g3v0163719, Lj0g3v0102369, Lj0g3v0022279, Lj0g3v0240209, Lj2g3v1200120, Lj0g3v0194189, Lj4g3v2605840, Lj1g3v4483880, Lj4g3v1881390, Lj4g3v0708660, Lj4g3v2253590, Lj0g3v0124189, Lj0g3v0171759, Lj4g3v0109500, Lj0g3v0105379,
Lj1g3v4680350, Lj1g3v4516030, Lj1g3v0682850.5, Lj0g3v0168349, Lj0g3v0211569, Lj5g3v0890590, Lj0g3v0251289, Lj0g3v0239639, Lj0g3v0177189, Lj0g3v0222669, Lj4g3v1303740, Lj0g3v0080449, Lj3g3v1907670, Lj2g3v2002890, Lj0g3v0269869, Lj1g3v4895930, Lj3g3v0755050, Lj0g3v0187639, Lj6g3v0014540, Lj0g3v0190459, Lj4g3v2265110, Lj3g3v0681690, Lj2g3v0360240, Lj0g3v0074489, Lj5g3v0921090,
Lj2g3v2087780, Lj0g3v0126459, Lj2g3v1349150, Lj5g3v1003320, Lj0g3v0132139, Lj0g3v0091229, Lj0g3v0002489, Lj0g3v0174709, Lj0g3v0130579, Lj2g3v2925140, Lj2g3v0088970, Lj6g3v1077620, Lj0g3v0055139, Lj6g3v1160790, Lj3g3v3690080, Lj0g3v0048099, Lj0g3v0158309, Lj1g3v0317980, Lj1g3v0651930, Lj1g3v2153420, Lj1g3v4955140, Lj1g3v3690310, Lj2g3v2001410, Lj0g3v0189399, Lj5g3v2220280,
Lj0g3v0006889, Lj3g3v0744680, Lj0g3v0282369, Lj5g3v0975530, Lj4g3v1140690, Lj0g3v0180879, Lj0g3v0021009, Lj1g3v2838140, Lj0g3v0080079, Lj5g3v0615730, Lj4g3v1261370, Lj3g3v1421780, Lj3g3v3261490, Lj6g3v0169280, Lj1g3v2581040, Lj3g3v1113590, Lj2g3v2659340, Lj2g3v1729110, Lj1g3v2296510, Lj2g3v0635460, Lj0g3v0002939, Lj2g3v1647670, Lj0g3v0007509, Lj3g3v1970100, Lj0g3v0077719,
Lj3g3v0950670, Lj1g3v1376650, Lj3g3v1011150, Lj0g3v0198059, Lj1g3v3063940, Lj0g3v0065419, Lj1g3v4729000, Lj6g3v0327430, Lj0g3v0281289, Lj0g3v0115379, Lj4g3v2172480, Lj0g3v0272529, Lj2g3v0483890, Lj1g3v3892310, Lj2g3v0604130, Lj4g3v0423160, Lj1g3v4752720, Lj5g3v1402640, Lj1g3v5062500, Lj1g3v1526320, Lj6g3v0925900, Lj1g3v1955070, Lj0g3v0118749, Lj0g3v0146589, Lj2g3v2672890,
Lj3g3v2315350, Lj3g3v1982350, Lj0g3v0278839, Lj0g3v0254829, Lj0g3v0145809, Lj1g3v3441340, Lj1g3v1650200, Lj0g3v0081929, Lj4g3v0473750, Lj0g3v0135249, Lj6g3v0521760, Lj6g3v1915750, Lj4g3v0484170, Lj4g3v1273840, Lj1g3v3353990, Lj2g3v2904750, Lj1g3v2471260, Lj0g3v0135219, Lj2g3v3022880, Lj5g3v0659900, Lj4g3v0120030, Lj5g3v2166090, Lj4g3v1684380, Lj4g3v2859530, Lj0g3v0221129,
Lj0g3v0109799, Lj3g3v2480960, Lj1g3v1779020.4, Lj3g3v1404100, Lj0g3v0226869, Lj0g3v0010829, Lj0g3v0026859, Lj0g3v0194659, Lj2g3v3109770, Lj4g3v1073620, Lj0g3v0202389, Lj0g3v0016099, Lj0g3v0174829, Lj3g3v1049010, Lj3g3v2723900, Lj5g3v0670410, Lj3g3v0932390, Lj4g3v1388190, Lj6g3v0028730, Lj0g3v0091689, Lj0g3v0045209, Lj6g3v2218780, Lj0g3v0122359, Lj4g3v2046170, Lj5g3v0612050,
Lj4g3v1329680, Lj0g3v0043919, Lj4g3v0654310, Lj5g3v0876110, Lj0g3v0189559, Lj3g3v0424010, Lj2g3v1483010, Lj0g3v0119259, Lj2g3v0914370, Lj2g3v1647930, Lj2g3v1292130, Lj5g3v0433560, Lj3g3v1760420, Lj0g3v0143279, Lj0g3v0172729, Lj6g3v2192280, Lj3g3v2054350, Lj6g3v2044660, Lj2g3v0621310, Lj6g3v0961540, Lj0g3v0241689, Lj6g3v1028550, Lj1g3v3834200, Lj2g3v3315620, Lj1g3v2035060,
Lj3g3v1225610, Lj4g3v1876820, Lj0g3v0193969, Lj4g3v1261360, Lj0g3v0026779, Lj2g3v2645150, Lj0g3v0183719, Lj2g3v0484930, Lj4g3v0462400, Lj5g3v2027180, Lj3g3v2737480, Lj3g3v2317830, Lj2g3v1728760, Lj2g3v1155570, Lj1g3v2924200, Lj2g3v3337500, Lj6g3v1066040, Lj2g3v1984630, Lj3g3v2316660, Lj0g3v0137369, Lj5g3v1415200, Lj3g3v1294660, Lj0g3v0056949, Lj5g3v1117200, Lj3g3v3475640,
Lj3g3v3627890, Lj2g3v1659590, Lj4g3v0643950, Lj0g3v0182249, Lj2g3v1192900, Lj3g3v3557050, Lj0g3v0083369, Lj4g3v1388430, Lj2g3v0658220, Lj1g3v2195310, Lj5g3v1749320, Lj0g3v0133739, Lj0g3v0283089, Lj0g3v0177959, Lj4g3v1983400, Lj4g3v0686560, Lj2g3v0621370, Lj0g3v0277159, Lj0g3v0275019, Lj2g3v2314980, Lj0g3v0056439, Lj0g3v0035309, Lj5g3v0963070, Lj0g3v0070289, Lj3g3v1059060,
Lj4g3v1273920, Lj3g3v2318040, Lj4g3v2618510, Lj3g3v3240000, Lj4g3v0423170, Lj2g3v2659320, Lj4g3v2604210, Lj0g3v0168699, Lj0g3v0212289, Lj0g3v0151759, Lj6g3v2006990, Lj0g3v0176759, Lj0g3v0168049, Lj2g3v1705450, Lj3g3v3032060, Lj5g3v1955790, Lj1g3v3902530, Lj1g3v0841450, Lj0g3v0245329, Lj4g3v1315020, Lj2g3v0634980, Lj1g3v4752700, Lj0g3v0070309, Lj1g3v2909550, Lj5g3v0510970,
Lj0g3v0277139, Lj0g3v0190379, Lj1g3v4668090, Lj3g3v2284470, Lj0g3v0109379, Lj0g3v0042419, Lj1g3v0270420, Lj1g3v4998400, Lj0g3v0154339, Lj2g3v1801880, Lj1g3v3580600, Lj0g3v0244329, Lj1g3v2124880, Lj6g3v0819000, Lj4g3v0336600, Lj2g3v1370280, Lj1g3v1720120, Lj2g3v3318770, Lj1g3v4528750, Lj6g3v1038820, Lj0g3v0288559, Lj1g3v1786160, Lj3g3v1970090, Lj0g3v0082829, Lj5g3v2182420,
Lj0g3v0120839, Lj3g3v1642020, Lj1g3v4565180, Lj3g3v1407390, Lj0g3v0235469, Lj0g3v0105859, Lj0g3v0055099, Lj5g3v0278030, Lj5g3v0348750, Lj1g3v2140800, Lj2g3v1890940, Lj0g3v0210889, Lj4g3v0975540, Lj0g3v0200869, Lj3g3v3259390, Lj0g3v0011299, Lj4g3v1539400, Lj4g3v1023150, Lj4g3v2249020, Lj1g3v3847390, Lj0g3v0187079, Lj1g3v3441330, Lj0g3v0015189, Lj1g3v1289290, Lj0g3v0095129,
Lj2g3v1849270, Lj2g3v1201190, Lj0g3v0254259, Lj0g3v0057599, Lj5g3v1341880, Lj0g3v0130499, Lj1g3v3597270, Lj0g3v0023229, Lj0g3v0268529, Lj0g3v0120349, Lj1g3v4288760, Lj1g3v1385380, Lj0g3v0149959, Lj3g3v1422950, Lj1g3v0318480, Lj0g3v0191999, Lj2g3v0136350, Lj1g3v3444300, Lj3g3v3690100, Lj3g3v2318350, Lj0g3v0243609, Lj0g3v0159449, Lj2g3v1588520, Lj1g3v2611570, Lj2g3v3302440,
Lj0g3v0257529, Lj1g3v0131210, Lj5g3v2099640, Lj0g3v0121889, Lj6g3v1372040, Lj1g3v4515490, Lj5g3v0255660, Lj0g3v0264109, Lj4g3v2691820, Lj0g3v0109949, Lj6g3v0156030, Lj0g3v0088489, Lj0g3v0183559, Lj5g3v0963060, Lj1g3v2535010, Lj5g3v0279070, Lj1g3v2994560, Lj5g3v0876060, Lj2g3v2572330, Lj3g3v0964290, Lj6g3v1078570, Lj1g3v4702990, Lj3g3v1295830, Lj3g3v2320710, Lj0g3v0138949,
Lj0g3v0060689, Lj6g3v1643260, Lj6g3v1776640, Lj0g3v0230219, Lj0g3v0015199, Lj0g3v0198439, Lj4g3v0423190, Lj0g3v0018929, Lj2g3v1705460, Lj6g3v1692530, Lj2g3v0783700, Lj3g3v0290570, Lj2g3v1349160, Lj2g3v0483900, Lj2g3v1693180, Lj6g3v0227290, Lj5g3v2029530, Lj0g3v0210059, Lj3g3v2661220, Lj0g3v0104439, Lj3g3v3056610, Lj6g3v1316270, Lj5g3v1939440, Lj2g3v1757220, Lj5g3v2099700,
Lj0g3v0023269, Lj1g3v4419900, Lj6g3v0440050, Lj0g3v0248789, Lj1g3v1779030, Lj2g3v1985430, Lj0g3v0023179, Lj4g3v1983210, Lj5g3v0890580, Lj3g3v0428720, Lj0g3v0151969, Lj0g3v0231219, Lj3g3v0938150, Lj0g3v0057299, Lj0g3v0016419, Lj3g3v2515290, Lj2g3v3058570, Lj3g3v2317910, Lj5g3v0615340, Lj0g3v0110629, Lj0g3v0242629, Lj5g3v0876100, Lj4g3v1972120, Lj0g3v0211039, Lj0g3v0057409,
Lj0g3v0205689, Lj0g3v0005969, Lj1g3v1638690, Lj1g3v4538950, Lj5g3v0407160, Lj3g3v1340410, Lj0g3v0190609, Lj3g3v3690090, Lj0g3v0033729, Lj0g3v0009769, Lj0g3v0269399, Lj0g3v0261649, Lj1g3v1479430, Lj0g3v0050019, Lj5g3v0391450, Lj4g3v1327570, Lj4g3v1388230, Lj4g3v2641060, Lj0g3v0109039, Lj1g3v2297560, Lj0g3v0189039, Lj0g3v0060509, Lj0g3v0186169, Lj0g3v0060919, Lj2g3v1984650,
Lj4g3v1813510, Lj0g3v0226339, Lj0g3v0122349, Lj1g3v2446030, Lj5g3v0403750, Lj0g3v0244159, Lj6g3v1415950, Lj3g3v0461080, Lj1g3v0052320, Lj1g3v4668120, Lj0g3v0006369, Lj0g3v0229289, Lj0g3v0083789, Lj0g3v0024009, Lj0g3v0150079, Lj1g3v0269110, Lj3g3v0565020, Lj4g3v2604360, Lj5g3v0769410, Lj5g3v2099710, Lj1g3v2611460, Lj1g3v1385150, Lj6g3v2006240, Lj0g3v0105619, Lj1g3v1525880,
Lj0g3v0159259, Lj0g3v0102689, Lj0g3v0019209, Lj2g3v1984690, Lj4g3v1107690, Lj3g3v2340910, Lj0g3v0135139, Lj3g3v1060140, Lj3g3v0370480, Lj1g3v0395890, Lj2g3v0440280, Lj1g3v0605030, Lj0g3v0077759, Lj5g3v0657190, Lj0g3v0092039, Lj1g3v0488860, Lj4g3v1072390, Lj0g3v0055729, Lj0g3v0158429, Lj4g3v1335380, Lj3g3v3363080, Lj5g3v1129660, Lj5g3v0108630, Lj5g3v1224670, Lj6g3v0227300,
Lj1g3v2265060, Lj0g3v0013049, Lj2g3v1985200, Lj4g3v1539380, Lj0g3v0097709, Lj0g3v0160149, Lj0g3v0155539, Lj3g3v1642190, Lj4g3v0385880, Lj2g3v0621640, Lj0g3v0241439, Lj1g3v0050960, Lj0g3v0179079, Lj0g3v0190709, Lj5g3v0278010, Lj5g3v0670580, Lj4g3v2860610, Lj1g3v1785770, Lj3g3v2576180, Lj0g3v0109849, Lj4g3v2785670, Lj5g3v1004090, Lj1g3v4435480, Lj0g3v0008369, Lj6g3v1752890,
Lj1g3v2124890, Lj1g3v3330360, Lj0g3v0185779, Lj0g3v0273499, Lj5g3v1602440, Lj0g3v0086019, Lj0g3v0084309, Lj0g3v0102829, Lj1g3v2155560, Lj1g3v5058310, Lj0g3v0046569, Lj1g3v0948530, Lj0g3v0218519, Lj0g3v0254329, Lj0g3v0022019, Lj5g3v0855870, Lj1g3v1582530, Lj0g3v0265239, Lj5g3v0310150, Lj6g3v0574990, Lj4g3v2605860, Lj0g3v0237179, Lj5g3v0278020, Lj5g3v0805190, Lj1g3v3231340,
Lj4g3v2618240, Lj6g3v0214760, Lj0g3v0166159, Lj0g3v0210589, Lj2g3v2537500, Lj6g3v1933920, Lj0g3v0001829, Lj4g3v2373750, Lj1g3v0841460, Lj5g3v0615260, Lj5g3v0921080, Lj4g3v0484380, Lj6g3v1448670, Lj0g3v0276839, Lj3g3v2809730, Lj4g3v1934510, Lj3g3v3476800, Lj4g3v3059260, Lj0g3v0215049, Lj3g3v0938080, Lj1g3v4516040, Lj1g3v2940660, Lj1g3v4350070, Lj6g3v0927390, Lj0g3v0163979,
Lj1g3v0874220, Lj0g3v0193559, Lj4g3v2003000, Lj0g3v0049469, Lj1g3v4997260, Lj1g3v4694430, Lj0g3v0188459, Lj0g3v0184759, Lj0g3v0018259, Lj5g3v1015810, Lj4g3v0340890, Lj1g3v4777340, Lj0g3v0102019, Lj2g3v2645140, Lj3g3v1474600, Lj0g3v0189799, Lj3g3v2849000, Lj4g3v1329740, Lj1g3v0715620, Lj3g3v2388750, Lj4g3v0877640, Lj5g3v1535570, Lj1g3v3021190, Lj2g3v3338950, Lj1g3v1222340,
Lj6g3v2056780, Lj5g3v1176700, Lj1g3v0672180, Lj1g3v0177810, Lj5g3v0615790, Lj1g3v0052080, Lj4g3v0338110, Lj0g3v0272789.2, Lj2g3v1034420, Lj0g3v0167339, Lj0g3v0101929, Lj1g3v4763540, Lj1g3v2036590, Lj3g3v2320620, Lj5g3v1497940, Lj0g3v0235459, Lj2g3v1079590, Lj0g3v0075219, Lj3g3v0966300, Lj4g3v1881000, Lj3g3v1642010, Lj0g3v0189779, Lj0g3v0114579, Lj4g3v1893240, Lj1g3v3847000,
Lj0g3v0038989, Lj2g3v2855950, Lj0g3v0165909, Lj5g3v2183650, Lj6g3v1676430, Lj4g3v1287370, Lj2g3v0025890, Lj2g3v0914630, Lj1g3v4434240, Lj2g3v1403740, Lj1g3v4790880, Lj4g3v3061530, Lj2g3v1643290, Lj0g3v0277669, Lj6g3v0776000, Lj3g3v3453420, Lj0g3v0067749, Lj0g3v0047339, Lj5g3v1208310, Lj5g3v1972340, Lj4g3v0756970, Lj3g3v1113630, Lj4g3v1388940, Lj5g3v1130690, Lj3g3v1113550,
Lj6g3v1883510, Lj5g3v1816260, Lj1g3v4864310, Lj4g3v1585890, Lj0g3v0216739, Lj4g3v0153780, Lj4g3v0120020, Lj1g3v4419880, Lj0g3v0063389, Lj5g3v1955660, Lj2g3v2088400, Lj5g3v2263940, Lj4g3v2881980, Lj1g3v1527410, Lj3g3v0893880, Lj6g3v1050170, Lj0g3v0177609, Lj4g3v0484390, Lj1g3v1148650, Lj0g3v0158289, Lj5g3v0963180, Lj3g3v3752320, Lj0g3v0083119, Lj0g3v0268539, Lj2g3v1691060,
Lj0g3v0026789, Lj0g3v0195259, Lj0g3v0139179, Lj0g3v0014689, Lj0g3v0145549, Lj3g3v1666220, Lj5g3v1575180, Lj0g3v0281589, Lj1g3v2535000, Lj0g3v0188759, Lj0g3v0033089, Lj4g3v0137730, Lj1g3v0318710, Lj1g3v4579100, Lj0g3v0252989, Lj4g3v2978970, Lj0g3v0231759, Lj0g3v0217049, Lj1g3v4315310, Lj2g3v1613160, Lj0g3v0238529, Lj3g3v3338520, Lj3g3v1866040, Lj1g3v0112910, Lj0g3v0207849,
Lj6g3v1162880, Lj0g3v0189289, Lj0g3v0061429, Lj0g3v0107559, Lj4g3v2951130, Lj1g3v3892370, Lj1g3v3891960, Lj2g3v0855270, Lj3g3v1011140, Lj5g3v2113580, Lj5g3v1359450, Lj3g3v0290490, Lj6g3v0523920, Lj3g3v2286550, Lj0g3v0098939, Lj1g3v0811890, Lj3g3v0754940, Lj2g3v0571670, Lj0g3v0079909, Lj0g3v0050309, Lj1g3v2839200, Lj2g3v0632550, Lj1g3v4730360, Lj0g3v0032659, Lj1g3v1091130,
Lj0g3v0253689, Lj0g3v0225709, Lj5g3v0254490, Lj2g3v1984750, Lj4g3v1880580, Lj1g3v1091450, Lj4g3v0654710, Lj3g3v2661230, Lj4g3v0620110, Lj3g3v0826090, Lj0g3v0078879, Lj0g3v0195839, Lj0g3v0279959, Lj0g3v0068459, Lj5g3v0405020, Lj0g3v0220869, Lj5g3v1631060, Lj1g3v1385160, Lj4g3v2203620, Lj0g3v0071809, Lj0g3v0210079, Lj6g3v0922050, Lj1g3v3964590, Lj0g3v0130419, Lj1g3v4763820,
Lj5g3v2057330, Lj0g3v0135109, Lj1g3v0050940, Lj1g3v4405480, Lj0g3v0180309, Lj2g3v0635220, Lj1g3v2611620, Lj4g3v0451240, Lj3g3v2990300, Lj1g3v1091120, Lj3g3v0821500, Lj0g3v0048389, Lj1g3v0874210, Lj6g3v1077650, Lj5g3v0290600, Lj0g3v0169719, Lj5g3v1452340, Lj3g3v2401880, Lj4g3v1090530, Lj3g3v0755140, Lj5g3v0878270, Lj2g3v1731290, Lj6g3v0922040, Lj5g3v2133720, Lj0g3v0002759,
Lj1g3v2296390, Lj2g3v0438880, Lj5g3v0642740, Lj5g3v0681240, Lj0g3v0226029, Lj0g3v0275709, Lj4g3v0120320, Lj0g3v0041349, Lj3g3v3236510, Lj1g3v4238010, Lj5g3v1015820, Lj0g3v0218439, Lj4g3v0755920, Lj2g3v0286960, Lj0g3v0020309, Lj2g3v0440270, Lj1g3v4809890, Lj4g3v1880990, Lj5g3v0817580, Lj2g3v2878320, Lj0g3v0016339, Lj3g3v0718210, Lj0g3v0093249, Lj4g3v0586770, Lj0g3v0090149,
Lj2g3v0044980, Lj4g3v2704660, Lj6g3v0405290, Lj5g3v1497860, Lj0g3v0081449, Lj1g3v0050950, Lj2g3v1550490, Lj2g3v2147480, Lj0g3v0228719, Lj0g3v0164579, Lj4g3v2172780, Lj0g3v0061489, Lj0g3v0117799, Lj1g3v4528490, Lj0g3v0080499, Lj3g3v0966260, Lj4g3v1120500, Lj0g3v0009169, Lj6g3v2274500, Lj5g3v1811580, Lj1g3v2512710, Lj0g3v0220179, Lj3g3v1112950, Lj0g3v0274489, Lj2g3v1985240,
Lj5g3v0988460, Lj5g3v0616290, Lj2g3v0276750, Lj4g3v1683260, Lj2g3v1550610, Lj3g3v1981230, Lj4g3v1748300.5, Lj2g3v2807710, Lj1g3v0450100, Lj4g3v1259150, Lj6g3v1038780, Lj6g3v1382230, Lj4g3v0070940, Lj1g3v1596880, Lj2g3v2221850, Lj5g3v0841190, Lj1g3v3438850, Lj4g3v1388440, Lj0g3v0120329, Lj0g3v0104209, Lj0g3v0195829, Lj0g3v0237169, Lj1g3v0764510, Lj0g3v0050619, Lj2g3v0632110,
Lj4g3v0484860, Lj1g3v1385210, Lj4g3v0486450, Lj3g3v0139440, Lj4g3v1539410, Lj0g3v0084239, Lj2g3v1985210, Lj4g3v0137760, Lj5g3v0817590, Lj0g3v0124369, Lj3g3v2575550.3, Lj0g3v0144849, Lj4g3v2604240, Lj0g3v0011269, Lj0g3v0270059, Lj2g3v1079560, Lj0g3v0158939, Lj0g3v0156999, Lj6g3v0727900, Lj0g3v0176469, Lj2g3v0604220, Lj4g3v2604500, Lj5g3v1453360, Lj1g3v4668140, Lj5g3v2241200,
Lj0g3v0189809, Lj0g3v0076499, Lj3g3v1953470, Lj0g3v0106029, Lj0g3v0226279, Lj0g3v0207769, Lj3g3v0429330, Lj5g3v1697590, Lj0g3v0142549, Lj4g3v0772180, Lj6g3v1559330, Lj0g3v0076129, Lj0g3v0122339, Lj1g3v1148640, Lj0g3v0041559, Lj0g3v0199479, Lj0g3v0287689, Lj2g3v0237250, Lj0g3v0170879, Lj5g3v2244590, Lj5g3v0065660, Lj3g3v3313900, Lj5g3v1014970, Lj6g3v0523970, Lj0g3v0258859,
Lj0g3v0125849, Lj1g3v2140770, Lj0g3v0125319, Lj2g3v1252520, Lj5g3v1062550, Lj1g3v4931400, Lj2g3v1985260, Lj1g3v4764680, Lj4g3v2313640, Lj0g3v0086819, Lj0g3v0151559, Lj6g3v0057930, Lj0g3v0002549, Lj3g3v2330760, Lj6g3v1984560, Lj3g3v1393800, Lj2g3v3337190, Lj5g3v1681450, Lj6g3v1946380, Lj0g3v0231449, Lj0g3v0252089, Lj0g3v0148219, Lj5g3v0277980, Lj0g3v0039269, Lj5g3v0614810,
Lj1g3v2627530, Lj4g3v1880330, Lj0g3v0007239, Lj3g3v0461070, Lj0g3v0100499, Lj4g3v0575200, Lj0g3v0265739, Lj4g3v2313620, Lj1g3v3441310, Lj6g3v2116880, Lj2g3v1437130, Lj0g3v0117569, Lj4g3v0340880, Lj0g3v0094679, Lj1g3v2582330, Lj3g3v2027420, Lj4g3v0877630, Lj0g3v0036519, Lj3g3v0950580, Lj0g3v0179019, Lj5g3v0109830, Lj1g3v4763810, Lj3g3v3678750, Lj0g3v0194639, Lj0g3v0105869,
Lj0g3v0121679, Lj2g3v0609590, Lj0g3v0269559, Lj3g3v2692920, Lj2g3v0636410, Lj0g3v0062969, Lj5g3v1512540, Lj5g3v0465990, Lj3g3v3752330, Lj4g3v2728260, Lj5g3v0868310, Lj1g3v0606300, Lj0g3v0208989, Lj4g3v0288340, Lj1g3v3390110, Lj5g3v1699350, Lj2g3v1573020, Lj0g3v0042269, Lj5g3v0746930, Lj0g3v0043159, Lj0g3v0207839, Lj0g3v0151649, Lj0g3v0222679, Lj0g3v0136479, Lj1g3v2809420,
Lj5g3v0255640, Lj6g3v1559340, Lj5g3v1357100, Lj0g3v0144069, Lj0g3v0102679, Lj4g3v0336300, Lj4g3v0484200, Lj4g3v3014480, Lj6g3v1765590, Lj2g3v2161690, Lj0g3v0042429, Lj3g3v0423930, Lj0g3v0047949, Lj0g3v0082489, Lj5g3v0841220, Lj2g3v3261170, Lj5g3v1177030, Lj0g3v0057739, Lj3g3v1011120, Lj3g3v0937890, Lj3g3v3430220, Lj1g3v0244580, Lj6g3v1078150, Lj1g3v4763800, Lj1g3v0270400,
Lj0g3v0107659, Lj1g3v3022330, Lj0g3v0139369, Lj6g3v0927330, Lj2g3v1670750, Lj2g3v0744300, Lj3g3v0460970, Lj1g3v1820960, Lj1g3v0410090, Lj3g3v1340130, Lj3g3v0463500, Lj1g3v1779020, Lj2g3v0636220, Lj0g3v0175129, Lj1g3v4047360, Lj4g3v1151860, Lj2g3v1984640, Lj0g3v0049519, Lj6g3v0575010, Lj3g3v1113170, Lj1g3v4454670, Lj3g3v1314800, Lj0g3v0126469, Lj0g3v0284619, Lj0g3v0002679,
Lj0g3v0150949, Lj0g3v0013489, Lj1g3v1525860, Lj2g3v1019920, Lj1g3v0839130, Lj0g3v0212299, Lj0g3v0095369, Lj1g3v4763550, Lj3g3v3081270, Lj1g3v1358980, Lj0g3v0262529, Lj0g3v0014669, Lj0g3v0038939, Lj3g3v2718790, Lj4g3v0473170, Lj0g3v0123659, Lj0g3v0143239, Lj0g3v0261969, Lj0g3v0109489, Lj3g3v3678740, Lj1g3v1548720, Lj5g3v0529170, Lj1g3v3441320, Lj4g3v0668150, Lj0g3v0261859,
Lj0g3v0058669, Lj5g3v0296230, Lj1g3v2536130, Lj3g3v3617740, Lj0g3v0176209, Lj6g3v1052410, Lj0g3v0095409, Lj0g3v0168619, Lj1g3v1222350, Lj0g3v0198219, Lj0g3v0207499, Lj1g3v0605020, Lj3g3v0371550, Lj4g3v3114590, Lj3g3v0937900, Lj2g3v2087770, Lj0g3v0063379, Lj3g3v0787270, Lj0g3v0190649, Lj0g3v0016449, Lj0g3v0111069, Lj0g3v0067499, Lj3g3v1038680, Lj6g3v2017350, Lj5g3v1737150,
Lj1g3v3417770, Lj1g3v5020920, Lj0g3v0070429, Lj4g3v1152990, Lj6g3v0156170, Lj0g3v0083139, Lj2g3v2002180, Lj0g3v0105389, Lj3g3v0662800, Lj5g3v1176760, Lj5g3v1872910, Lj5g3v1129540, Lj6g3v0014530, Lj2g3v1984990, Lj0g3v0248969, Lj0g3v0079569, Lj2g3v3281270, Lj0g3v0033069, Lj1g3v2597970, Lj4g3v0109550, Lj1g3v1561430, Lj4g3v2976910, Lj6g3v0521560, Lj4g3v1021110, Lj0g3v0265809,
Lj0g3v0068819, Lj5g3v0875780, Lj4g3v0668190, Lj2g3v3058560, Lj6g3v0857780, Lj4g3v1635210, Lj6g3v1882460, Lj4g3v1843650, Lj2g3v1647940, Lj0g3v0085279, Lj6g3v1812140, Lj1g3v2471290, Lj3g3v1665820, Lj3g3v0462460, Lj0g3v0081289, Lj2g3v1415060, Lj2g3v3222870, Lj0g3v0196069, Lj0g3v0193159, Lj1g3v2140810, Lj0g3v0020099, Lj0g3v0013439, Lj0g3v0103049, Lj4g3v0510130, Lj1g3v3835810,
Lj2g3v3234600, Lj6g3v1093600, Lj4g3v1286130, Lj0g3v0268899, Lj2g3v1034670, Lj0g3v0196299, Lj1g3v4694370, Lj2g3v2183120, Lj4g3v0073540, Lj3g3v2210440, Lj0g3v0189839, Lj1g3v1479440, Lj5g3v0878250, Lj0g3v0216419, Lj4g3v2215350, Lj0g3v0280509, Lj2g3v1587490, Lj1g3v4831820, Lj3g3v1340380, Lj2g3v2017280, Lj5g3v1699340, Lj1g3v4446980, Lj0g3v0023109, Lj0g3v0145349, Lj0g3v0095379,
Lj3g3v0462220, Lj5g3v1131830, Lj0g3v0193079, Lj5g3v0706670, Lj5g3v0254470, Lj2g3v1659620, Lj3g3v0821400, Lj3g3v1128880, Lj5g3v2111950, Lj2g3v0392960, Lj5g3v0845600, Lj0g3v0254929, Lj4g3v2140230, Lj0g3v0163589, Lj3g3v3261480, Lj0g3v0135119, Lj0g3v0117739, Lj0g3v0125009, Lj0g3v0242909, Lj1g3v3902510, Lj3g3v1407430, Lj0g3v0164159, Lj1g3v1787950, Lj6g3v0869180, Lj0g3v0009179,
Lj1g3v3593830, Lj3g3v3541720, Lj6g3v1705080, Lj4g3v0484360, Lj5g3v1174390, Lj4g3v1288460, Lj1g3v1955060, Lj1g3v4691720, Lj4g3v0409480, Lj0g3v0043039, Lj0g3v0240309, Lj4g3v0462680, Lj0g3v0046469, Lj3g3v1075120, Lj0g3v0036499, Lj3g3v2886990, Lj6g3v2056800, Lj4g3v1720860, Lj0g3v0041569, Lj4g3v1152950, Lj0g3v0219519, Lj6g3v2274870, Lj0g3v0016089, Lj5g3v0509660, Lj3g3v3338560,
Lj4g3v0486130, Lj1g3v3553750, Lj4g3v2754430, Lj3g3v1953320, Lj2g3v1968240, Lj2g3v0308660, Lj2g3v1731300, Lj2g3v0690100, Lj1g3v5034580, Lj0g3v0049899, Lj2g3v0561220, Lj6g3v0818970, Lj0g3v0222639, Lj2g3v1105290, Lj3g3v1297290, Lj1g3v4154920, Lj6g3v0920870, Lj4g3v1223830, Lj1g3v3443830, Lj0g3v0248609, Lj1g3v0705340, Lj0g3v0253189, Lj0g3v0043139, Lj6g3v1239520, Lj3g3v2985060,
Lj2g3v3224250, Lj1g3v1376660, Lj0g3v0269149, Lj6g3v0469650, Lj5g3v0526540, Lj5g3v1003370, Lj2g3v0484920, Lj5g3v2013890, Lj0g3v0081269, Lj0g3v0105569, Lj0g3v0021469, Lj0g3v0125649, Lj0g3v0254309, Lj1g3v4226730, Lj0g3v0265799, Lj0g3v0181359, Lj0g3v0280519, Lj1g3v2809370, Lj5g3v0407170, Lj1g3v1385220, Lj1g3v4012970, Lj5g3v0108470, Lj2g3v1828590, Lj2g3v0766390, Lj1g3v0569230,
Lj1g3v1079500, Lj1g3v4753300, Lj4g3v2214960, Lj6g3v1018320, Lj0g3v0142129, Lj6g3v1038790, Lj0g3v0245469, Lj0g3v0151749, Lj3g3v2693070, Lj0g3v0195369, Lj2g3v0440410, Lj3g3v1101670, Lj2g3v0534710, Lj0g3v0060499, Lj0g3v0197409, Lj4g3v1561690, Lj0g3v0072529, Lj5g3v0975660, Lj2g3v2904770, Lj3g3v0428410, Lj0g3v0132209, Lj0g3v0120359, Lj3g3v2296580, Lj0g3v0023209, Lj0g3v0226349,
Lj4g3v2512850, Lj0g3v0245359, Lj5g3v2183870, Lj5g3v2113480, Lj1g3v2596940, Lj1g3v1816560, Lj0g3v0146649, Lj4g3v0450790, Lj5g3v2110890, Lj0g3v0103639, Lj4g3v3043800, Lj1g3v0651920, Lj0g3v0001839, Lj1g3v1079170, Lj0g3v0284079, Lj4g3v1154550, Lj0g3v0163119, Lj0g3v0239889, Lj0g3v0010839, Lj0g3v0050479, Lj0g3v0109839, Lj5g3v0780820, Lj0g3v0061399, Lj0g3v0110289, Lj5g3v1913730,
Lj1g3v5062710, Lj2g3v0301190, Lj3g3v2851180, Lj1g3v3418780, Lj0g3v0231159, Lj5g3v0444870, Lj1g3v1786180, Lj1g3v0050920, Lj0g3v0047249, Lj4g3v2268720, Lj2g3v0636400, Lj1g3v1091500, Lj0g3v0231169, Lj2g3v3337490, Lj2g3v2610980, Lj0g3v0083149, Lj1g3v1785700, Lj1g3v0705320, Lj3g3v3085480, Lj0g3v0017249, Lj0g3v0193669, Lj2g3v3163980, Lj5g3v1003400, Lj1g3v2264950, Lj6g3v1722670,
Lj1g3v1386730, Lj5g3v2241260, Lj2g3v2001420, Lj3g3v3056690, Lj0g3v0172369, Lj0g3v0282769, Lj4g3v0147770, Lj0g3v0035349, Lj4g3v1200870, Lj0g3v0159069, Lj0g3v0186869, Lj0g3v0068109, Lj0g3v0237899, Lj6g3v1932910, Lj0g3v0158299, Lj2g3v3044230, Lj2g3v0855260, Lj6g3v2043190, Lj2g3v0276680, Lj1g3v2139700, Lj1g3v2611550, Lj5g3v1602320, Lj5g3v1205500, Lj0g3v0102749, Lj5g3v0670420,
Lj4g3v3002350, Lj5g3v2099730, Lj0g3v0144989, Lj6g3v1915740, Lj0g3v0189389, Lj5g3v0087250, Lj3g3v1297040, Lj4g3v1335320, Lj0g3v0275159, Lj2g3v1241120, Lj5g3v1204480, Lj0g3v0180249, Lj4g3v3113780, Lj1g3v2660370, Lj0g3v0144449, Lj4g3v1154260, Lj0g3v0163599, Lj4g3v1153010, Lj1g3v4012610, Lj5g3v0616140, Lj5g3v0767270, Lj3g3v1981220, Lj3g3v0477990, Lj0g3v0177969, Lj6g3v0683420,
Lj0g3v0223739, Lj0g3v0193149, Lj0g3v0047659, Lj2g3v1020040, Lj5g3v1003870, Lj2g3v0205840, Lj5g3v2288870, Lj5g3v1176790, Lj3g3v0680280, Lj3g3v1422940, Lj2g3v0146550, Lj2g3v3302430, Lj0g3v0081009, Lj1g3v4093300, Lj5g3v1530040, Lj5g3v1003410, Lj3g3v3736600, Lj6g3v0898610, Lj0g3v0152339, Lj2g3v1902100, Lj0g3v0009749, Lj3g3v3056820, Lj3g3v3338460, Lj2g3v3303490, Lj0g3v0075589,
Lj5g3v0110910, Lj0g3v0173419, Lj0g3v0242619, Lj3g3v0755060, Lj0g3v0079999, Lj5g3v1353020, Lj0g3v0095469, Lj0g3v0242639, Lj0g3v0127389, Lj0g3v0200259, Lj1g3v0593130, Lj2g3v1561940, Lj5g3v2099660, Lj4g3v1152960, Lj5g3v0539850, Lj0g3v0019679, Lj6g3v0214750, Lj0g3v0079129, Lj2g3v0632680, Lj3g3v1313790, Lj0g3v0048399, Lj0g3v0190369, Lj4g3v1539390, Lj0g3v0198709, Lj0g3v0198949,
Lj4g3v3099500, Lj6g3v1946330, Lj1g3v0414780, Lj6g3v0607180, Lj0g3v0243719, Lj5g3v0529460, Lj2g3v1633190, Lj0g3v0263059, Lj0g3v0038139, Lj0g3v0068219, Lj3g3v1581530, Lj0g3v0232339, Lj3g3v0966280, Lj2g3v1068930, Lj0g3v0047679, Lj1g3v2809410, Lj4g3v0985720, Lj1g3v3556870, Lj1g3v3329210, Lj2g3v2161680, Lj1g3v3833960, Lj2g3v3413300, Lj0g3v0270129, Lj2g3v0308650, Lj3g3v1393790,
Lj0g3v0113869, Lj4g3v2846380, Lj3g3v1729040, Lj1g3v0415330, Lj1g3v4093500, Lj4g3v1331720, Lj0g3v0235219, Lj3g3v0290560, Lj0g3v0228809, Lj1g3v4226840, Lj0g3v0250139, Lj0g3v0055519, Lj0g3v0074139, Lj0g3v0150479.2, Lj0g3v0067959, Lj0g3v0097169, Lj0g3v0130599, Lj2g3v0195430, Lj5g3v2013900, Lj1g3v1931350, Lj0g3v0098179, Lj0g3v0279319, Lj3g3v0040840, Lj3g3v1956730, Lj0g3v0024799,
Lj0g3v0048649, Lj1g3v0492090, Lj1g3v3907780, Lj2g3v2624100, Lj2g3v1561950, Lj1g3v0411480, Lj1g3v3608400, Lj5g3v2112150, Lj2g3v0604100.3, Lj0g3v0078899, Lj0g3v0224409, Lj0g3v0196599, Lj4g3v2172590, Lj3g3v0719880, Lj3g3v3363510, Lj0g3v0070539, Lj0g3v0242779, Lj4g3v0153910, Lj2g3v0560040, Lj4g3v2267480, Lj1g3v2100360, Lj3g3v3338450, Lj4g3v0450110, Lj0g3v0088349, Lj3g3v1517550,
Lj1g3v1779040, Lj2g3v0813090, Lj4g3v0620290, Lj0g3v0103959, Lj5g3v1412970, Lj0g3v0158409, Lj1g3v0525420, Lj0g3v0187649, Lj1g3v1276990, Lj6g3v2274470, Lj1g3v2326680, Lj4g3v2618230, Lj0g3v0204459, Lj1g3v1077850, Lj0g3v0180979, Lj0g3v0072809, Lj3g3v2921050, Lj5g3v2166030, Lj1g3v4450520, Lj3g3v0512990, Lj5g3v0391170, Lj0g3v0126079, Lj0g3v0173649, Lj2g3v2245120, Lj0g3v0065269,
Lj0g3v0240419, Lj1g3v4058510, Lj3g3v1487110, Lj6g3v0410510, Lj2g3v1670760, Lj2g3v1034670.2, Lj0g3v0110949, Lj1g3v0705220, Lj2g3v1155440, Lj0g3v0283689, Lj4g3v1748330, Lj0g3v0189849, Lj2g3v2002970, Lj0g3v0023989, Lj2g3v0740630, Lj1g3v4446910, Lj0g3v0141759, Lj1g3v4449200, Lj2g3v1816230, Ljmitog3v0000710, Lj4g3v0473780, Lj1g3v3023570, Lj3g3v2887020, Lj3g3v1729030, Lj2g3v1815220,
Lj3g3v3360750, Lj4g3v1329080, Lj3g3v1059100, Lj4g3v1599240, Lj5g3v1208030, Lj0g3v0072309, Lj1g3v2096250, Lj0g3v0084739, Lj0g3v0164019, Lj4g3v2214880, Lj6g3v1692550, Lj2g3v0533640, Lj6g3v1786780, Lj2g3v2426070, Lj6g3v0925810, Lj1g3v2095460, Lj2g3v1105280, Lj3g3v0139610, Lj0g3v0133039, Lj1g3v2110600, Lj1g3v2580760, Lj0g3v0144029, Lj0g3v0115489, Lj0g3v0137309, Lj3g3v1541190,
Lj0g3v0251199, Lj1g3v3918010, Lj3g3v1015560, Lj4g3v0843260, Lj0g3v0023559, Lj1g3v2807970, Lj5g3v1955590, Lj3g3v1011070, Lj3g3v1113090, Lj0g3v0186699, Lj0g3v0118019, Lj0g3v0258559, Lj2g3v3188500, Lj4g3v1476170, Lj0g3v0012359, Lj4g3v0755910, Lj4g3v1633150, Lj6g3v1790930, Lj1g3v0244510, Lj1g3v2093260, Lj0g3v0047089, Lj5g3v1129640, Lj5g3v0962950, Lj0g3v0238549, Lj1g3v0385430,
Lj5g3v1697500, Lj0g3v0196469, Lj0g3v0265019, Lj0g3v0024019, Lj0g3v0265029, Lj0g3v0194799, Lj0g3v0189369, Lj0g3v0075179, Lj1g3v3021180, Lj0g3v0093939, Lj5g3v0196850, Lj2g3v1068940, Lj6g3v1693570, Lj3g3v2921110, Lj0g3v0073379, Lj3g3v0513000, Lj4g3v2253480, Lj2g3v2001430, Lj4g3v3014660, Lj0g3v0113609, Lj0g3v0197729, Lj5g3v1955840, Lj5g3v0627070, Lj3g3v3016620, Lj0g3v0058559,
Lj0g3v0153669, Lj0g3v0159129, Lj3g3v1487100, Lj0g3v0132989, Lj1g3v4226700, Lj0g3v0283009, Lj1g3v0268920, Lj0g3v0218679, Lj0g3v0265229, Lj2g3v2001820, Lj4g3v3115030, Lj3g3v3336160, Lj2g3v2554850, Lj6g3v2067950, Lj4g3v1880570, Lj0g3v0099509, Lj3g3v0392830, Lj0g3v0251949, Lj5g3v2111940, Lj4g3v1287310, Lj0g3v0138179, Lj1g3v3834210, Lj0g3v0277749, Lj4g3v1720880, Lj6g3v1249620,
Lj0g3v0081019, Lj0g3v0023259, Lj1g3v2581130, Lj5g3v1913740, Lj3g3v1239960, Lj3g3v3654520, Lj0g3v0046959, Lj4g3v2265120, Lj4g3v3114870, Lj4g3v2728250, Lj4g3v0486320, Lj0g3v0038299, Lj6g3v1093400, Lj1g3v0450090, Lj0g3v0026869, Lj4g3v2581420, Lj0g3v0231519, Lj2g3v1014220, Lj5g3v2221350, Lj4g3v0109540, Lj4g3v1329100, Lj1g3v2581030, Lj1g3v0841430, Lj2g3v1068850, Lj0g3v0069049,
Lj5g3v1002020, Lj2g3v2937480, Lj5g3v2013430, Lj6g3v0575000, Lj1g3v2581110, Lj5g3v0711170, Lj0g3v0219719, Lj3g3v1665810, Lj5g3v1871840, Lj0g3v0172639, Ljmitog3v0000700, Lj0g3v0209259, Lj1g3v0414820, Lj0g3v0007679, Lj0g3v0071669, Lj2g3v2414740, Lj1g3v3892260, Lj0g3v0108489, Lj3g3v2484060, Lj1g3v3116550, Lj0g3v0190979, Lj0g3v0136949, Lj3g3v2040170, Lj0g3v0056489, Lj0g3v0104119,
Lj0g3v0252999, Lj5g3v0085160, Lj3g3v0966520, Lj1g3v3904370, Lj3g3v2236890, Lj2g3v2904780, Lj0g3v0066659, Lj5g3v1602050, Lj2g3v0437640, Lj4g3v0412950, Lj4g3v0200090, Lj2g3v0636520, Lj0g3v0128029, Lj3g3v1953560, Lj6g3v0497370, Lj5g3v0616020, Lj5g3v0920970, Lj1g3v0410100, Lj3g3v2850100, Lj2g3v2002250, Lj3g3v2484070, Lj0g3v0190419, Lj2g3v3339730, Lj1g3v4303230, Lj0g3v0142779,
Lj3g3v2477610

Regulon: Lj2g3v1892040 targets
